Amino acid metabolism > biosynthesis > aspartate family > aspartate-derived amino acids > methionine > S-methylmethionine cycle
Acer truncatum, MapMan bin assignment (PLAZA 5.0)

Identifier: 4.1.2.2.6.3
Parent bin: Amino acid metabolism > biosynthesis > aspartate family > aspartate-derived amino acids > methionine
Child terms with annotated genes: Amino acid metabolism > biosynthesis > aspartate family > aspartate-derived amino acids > methionine > S-methylmethionine cycle > homocysteine S-methyltransferase (4); Amino acid metabolism > biosynthesis > aspartate family > aspartate-derived amino acids > methionine > S-methylmethionine cycle > methionine S-methyltransferase (1)

Amino acid metabolism > biosynthesis > aspartate family > aspartate-derived amino acids > methionine > S-methylmethionine cycle > homocysteine S-methyltransferase (4):
Atru.chr5.1490, Atru.chr4.2412, Atru.chr4.2389, Atru.chr11.1252

Amino acid metabolism > biosynthesis > aspartate family > aspartate-derived amino acids > methionine > S-methylmethionine cycle > methionine S-methyltransferase (1):
Atru.chr6.195
